Starch and sucrose metabolism - Emergencia timonensis
KEGG pathway etm00500
Organism: Emergencia timonensis (Prokaryotes > Bacteria > Clostridia > Emergencia)
Derived from the reference map by orthology, which does not show that the pathway is active here.
Class: Metabolism > Carbohydrate metabolism

Reactions:
D-Glucose 1-phosphate <=> D-Glucose 6-phosphate (R08639, EC 5.4.2.2). Catalysed by phosphoglucomutase: pgm (CE91St48_19050).
D-Glucose 6-phosphate <=> D-Fructose 6-phosphate (R00771, EC 5.3.1.9). Catalysed by glucose-6-phosphate isomerase: CE91St48_03140.
